Pathway: Citrate cycle (TCA cycle) - Falsirhodobacter algicola
KEGG pathway fap00020
Organism: Falsirhodobacter algicola (Prokaryotes > Bacteria > Alphaproteobacteria > Falsirhodobacter)
Projected from a reference pathway through KEGG orthologs, so not all of it need apply to this organism.
Class: Metabolism > Carbohydrate metabolism

The citrate cycle (TCA cycle, Krebs cycle) is an important aerobic pathway for the final steps of the oxidation of carbohydrates and fatty acids. The cycle starts with acetyl-CoA, the activated form of acetate, derived from glycolysis and pyruvate oxidation for carbohydrates and from beta oxidation of fatty acids. The two-carbon acetyl group in acetyl-CoA is transferred to the four-carbon compound of oxaloacetate to form the six-carbon compound of citrate. In a series of reactions two carbons in citrate are oxidized to CO2 and the reaction pathway supplies NADH for use in the oxidative phosphorylation and other metabolic processes. The pathway also supplies important precursor metabolites including 2-oxoglutarate. At the end of the cycle the remaining four-carbon part is transformed back to oxaloacetate. According to the genome sequence data, many organisms seem to lack genes for the full cycle, but contain genes for specific segments.

[Citrate cycle (TCA cycle, Krebs cycle) (module M00009, complete in this genome)]
Step 1: Acetyl-CoA + Oxaloacetate <=> Citrate. Citrate + CoA <=> Acetyl-CoA + H2O + Oxaloacetate (R00351, EC 2.3.3.1). Catalysed by citrate synthase: gltA (GR316_05275).
Step 2: Citrate <=> Isocitrate. Citrate <=> cis-Aconitate + H2O (R01325, EC 4.2.1.3). Catalysed by aconitate hydratase: acnA (GR316_03460). Then: Isocitrate <=> cis-Aconitate + H2O (R01900, EC 4.2.1.3). Catalysed by aconitate hydratase: acnA. Alternatively: Citrate <=> Isocitrate (R01324, EC 4.2.1.3). Catalysed by aconitate hydratase: acnA.
Step 3: Isocitrate => 2-Oxoglutarate. Isocitrate + NADP+ <=> Oxalosuccinate + NADPH + H+ (R01899, EC 1.1.1.42). Catalysed by isocitrate dehydrogenase: GR316_03400. Then: Oxalosuccinate <=> 2-Oxoglutarate + CO2 (R00268, EC 1.1.1.42). Catalysed by isocitrate dehydrogenase: GR316_03400. Alternatively: Isocitrate + NADP+ <=> 2-Oxoglutarate + CO2 + NADPH + H+ (R00267, EC 1.1.1.42). Catalysed by isocitrate dehydrogenase: GR316_03400.
Step 4: 2-Oxoglutarate + Enzyme N6-(lipoyl)lysine => [Dihydrolipoyllysine-residue succinyltransferase] S-succinyldihydrolipoyllysine. 2-Oxoglutarate + Thiamin diphosphate <=> 3-Carboxy-1-hydroxypropyl-ThPP + CO2 (R00621, EC 1.2.4.2). Catalysed by 2-oxoglutarate dehydrogenase E1 component: GR316_00390. Then: 3-Carboxy-1-hydroxypropyl-ThPP + Enzyme N6-(lipoyl)lysine <=> [Dihydrolipoyllysine-residue succinyltransferase] S-succinyldihydrolipoyllysine + Thiamin diphosphate (R03316, EC 1.2.4.2). Catalysed by 2-oxoglutarate dehydrogenase E1 component: GR316_00390. Alternatively: 2-Oxoglutarate + Enzyme N6-(lipoyl)lysine <=> [Dihydrolipoyllysine-residue succinyltransferase] S-succinyldihydrolipoyllysine + CO2 (R01700, EC 1.2.4.2). Catalysed by 2-oxoglutarate dehydrogenase E1 component: GR316_00390.
Step 5: [Dihydrolipoyllysine-residue succinyltransferase] S-succinyldihydrolipoyllysine <=> Succinyl-CoA + Enzyme N6-(dihydrolipoyl)lysine. Succinyl-CoA + Enzyme N6-(dihydrolipoyl)lysine <=> CoA + [Dihydrolipoyllysine-residue succinyltransferase] S-succinyldihydrolipoyllysine (R02570, EC 2.3.1.61). Catalysed by 2-oxoglutarate dehydrogenase E2 component (dihydrolipoamide succinyltransferase): odhB (GR316_00395).
Step 6: Enzyme N6-(dihydrolipoyl)lysine <=> Enzyme N6-(lipoyl)lysine. Enzyme N6-(dihydrolipoyl)lysine + NAD+ <=> Enzyme N6-(lipoyl)lysine + NADH + H+ (R07618, EC 1.8.1.4). Catalysed by dihydrolipoyl dehydrogenase: lpdA (GR316_00410), GR316_02600, lpdA (GR316_04125).
Step 7: Succinyl-CoA <=> Succinate. ATP + Succinate + CoA <=> ADP + Orthophosphate + Succinyl-CoA (R00405, EC 6.2.1.5). Catalysed by succinyl-CoA synthetase alpha subunit: sucD (GR316_00385); succinyl-CoA synthetase beta subunit: sucC (GR316_00380).
Step 8: Succinate <=> Fumarate. Quinone + Succinate <=> Hydroquinone + Fumarate (R02164, EC 1.3.5.1). Catalysed by succinate dehydrogenase flavoprotein subunit: GR316_00345; succinate dehydrogenase iron-sulfur subunit: sdhB (GR316_00330); succinate dehydrogenase cytochrome b subunit: sdhC (GR316_00355); succinate dehydrogenase membrane anchor subunit: sdhD (GR316_00350).
Step 9: Fumarate <=> (S)-Malate. (S)-Malate <=> Fumarate + H2O (R01082, EC 4.2.1.2). Catalysed by fumarate hydratase, class II: fumC (GR316_05930).
Step 10: (S)-Malate <=> Oxaloacetate. (S)-Malate + NAD+ <=> Oxaloacetate + NADH + H+ (R00342, EC 1.1.1.37). Catalysed by malate dehydrogenase: mdh (GR316_00370).

[Pyruvate oxidation, pyruvate => acetyl-CoA (module M00307, complete in this genome)]
Step 1: Pyruvate + Thiamin diphosphate => 2-(alpha-Hydroxyethyl)thiamine diphosphate. Pyruvate + Thiamin diphosphate <=> 2-(alpha-Hydroxyethyl)thiamine diphosphate + CO2 (R00014, EC 1.2.4.1). Catalysed by pyruvate dehydrogenase E1 component subunit alpha: pdhA (GR316_03130); pyruvate dehydrogenase E1 component subunit beta: GR316_03125.
Step 2: 2-(alpha-Hydroxyethyl)thiamine diphosphate + Enzyme N6-(lipoyl)lysine <=> [Dihydrolipoyllysine-residue acetyltransferase] S-acetyldihydrolipoyllysine + Thiamin diphosphate (R03270, EC 1.2.4.1). Catalysed by pyruvate dehydrogenase E1 component subunit alpha: pdhA; pyruvate dehydrogenase E1 component subunit beta: GR316_03125.
Step 3: [Dihydrolipoyllysine-residue acetyltransferase] S-acetyldihydrolipoyllysine <=> Acetyl-CoA + Enzyme N6-(dihydrolipoyl)lysine. Acetyl-CoA + Enzyme N6-(dihydrolipoyl)lysine <=> CoA + [Dihydrolipoyllysine-residue acetyltransferase] S-acetyldihydrolipoyllysine (R02569, EC 2.3.1.12). Catalysed by pyruvate dehydrogenase E2 component (dihydrolipoyllysine-residue acetyltransferase): GR316_03120.
* Alternative to steps 1-3: Pyruvate => Acetyl-CoA. Pyruvate + CoA + NAD+ <=> Acetyl-CoA + CO2 + NADH + H+ (R00209, EC 1.2.1.104). Catalysed by pyruvate dehydrogenase E1 component subunit alpha: pdhA; pyruvate dehydrogenase E1 component subunit beta: GR316_03125; dihydrolipoyl dehydrogenase: lpdA, GR316_02600; pyruvate dehydrogenase E2 component (dihydrolipoyllysine-residue acetyltransferase): GR316_03120.
Step 4: Enzyme N6-(dihydrolipoyl)lysine <=> Enzyme N6-(lipoyl)lysine. Reaction R07618 (lpdA, GR316_02600), as in step 6 of module M00009.

[Further reactions]
* Oxaloacetate => Phosphoenolpyruvate. ATP + Oxaloacetate <=> ADP + Phosphoenolpyruvate + CO2 (R00341, EC 4.1.1.49). Catalysed by phosphoenolpyruvate carboxykinase (ATP): GR316_09805.
* Pyruvate => Oxaloacetate. ATP + Pyruvate + HCO3- <=> ADP + Orthophosphate + Oxaloacetate (R00344, EC 6.4.1.1). Catalysed by pyruvate carboxylase: GR316_12610.

[Compounds on the reference map, across all species]
Pyruvate; Acetyl-CoA; 2-Oxoglutarate; Oxaloacetate; Succinate; Thiamin diphosphate; Phosphoenolpyruvate; Succinyl-CoA; Fumarate; (S)-Malate; Citrate; Isocitrate; cis-Aconitate; 2-(alpha-Hydroxyethyl)thiamine diphosphate; Oxalosuccinate; 3-Carboxy-1-hydroxypropyl-ThPP; Enzyme N6-(lipoyl)lysine; Enzyme N6-(dihydrolipoyl)lysine; [Dihydrolipoyllysine-residue succinyltransferase] S-succinyldihydrolipoyllysine; [Dihydrolipoyllysine-residue acetyltransferase] S-acetyldihydrolipoyllysine

[Modules complete in this genome]
* Citrate cycle, first carbon oxidation, oxaloacetate => 2-oxoglutarate (M00010)
* Citrate cycle, second carbon oxidation, 2-oxoglutarate => oxaloacetate (M00011)
* Gluconeogenesis, oxaloacetate => fructose-6P (M00003)
* Citrate cycle (TCA cycle, Krebs cycle) (M00009)
* Pyruvate oxidation, pyruvate => acetyl-CoA (M00307)

[Related pathways]
* Glycolysis / Gluconeogenesis; Ascorbate and aldarate metabolism; Fatty acid biosynthesis; Fatty acid degradation; Oxidative phosphorylation; Arginine biosynthesis; Alanine, aspartate and glutamate metabolism; Valine, leucine and isoleucine degradation; Tyrosine metabolism; D-Amino acid metabolism; Glyoxylate and dicarboxylate metabolism
